# Plcg2
Organism: Mus musculus (translated from human by orthology)
Modification: phosphorylation
Evidence: text mining, prediction, high-throughput screens or automatic expansion of pathway diagrams; not curated as such by hand; the effect may be indirect
Protein name: 1-phosphatidylinositol 4,5-bisphosphate phosphodiesterase gamma-2

Proteins and sites reported downstream:
- Akt1: Ser473 [REACH; PMID 26528756]
- Pla2g4a: Ser505 [REACH; PMID 26528756]
- Plcg2: Tyr753 [REACH; PMID 12181444]; Tyr759 [REACH; PMID 12181444]
- Src: Tyr418 [REACH; PMID 26101325]; Tyr424 [REACH; PMID 26101325]